Lipids in Rhizobium oryzae B4P
Subsystem of EMBL GEMs Rhizobium oryzae B4P, a genome-scale metabolic model of Rhizobium oryzae B4P. It holds 5 reactions and 2 genes.
The model file names no subsystems; reactions are grouped by the subsystem or pathway that their identifiers have in BiGG, VMH, KEGG or MetaCyc, so a group may be only a fragment of its pathway.

1. Acetyl CoA C acyltransferase  decanoyl CoA, EC 2.3.1.16
   Acetyl-CoA + Decanoyl CoA ⇌ 3-Oxododecanoyl-CoA + CoA  (cytosol)

2. Acetyl CoA C acyltransferase  dodecanoyl CoA
   Acetyl-CoA + Dodecanoyl CoA n C120CoA ⇌ 3-Oxotetradecanoyl-CoA + CoA  (cytosol)

3. Acyl CoA dehydrogenase  2 methylbutnoyl CoA, EC 1.3.99.2
   O2 + 2 2-Methylbutanoyl-CoA → 2 H2O + 2 Trans-2-Methylbut-2-enoyl-CoA  (cytosol)
   Genes: WP_085421084.1 or WP_085421247.1

4. Acyl CoA dehydrogenase  decanoyl CoA, EC 1.1.1, 1.3.99.3
   NAD+ + Decanoyl CoA ⇌ Trans-Dec-2-enoyl-CoA + H+ + NADH  (cytosol)
   Genes: WP_085421084.1

5. Acyl CoA dehydrogenase  dodecanoyl CoA
   NAD+ + Dodecanoyl CoA n C120CoA ⇌ H+ + NADH + Trans Dodec 2 enoyl CoA  (cytosol)
   Genes: WP_085421084.1

Genes: WP_085421084.1, WP_085421247.1